Organism: Chlamydomonas reinhardtii
Source: MapMan bin assignment (PLAZA 5.0)

Genes assigned to this bin (1):
- CHLRE_17g726500v5 (uncharacterized protein)

MapMan bin: Cell cycle organisation > DNA replication > preinitiation > origin recognition complex > component ORC4
Identifier: 13.2.1.1.4
Parent bin: Cell cycle organisation > DNA replication > preinitiation > origin recognition complex
